MapMan bin: Enzyme classification (part 3 of 3)
Species: Digitaria exilis
Database: MapMan bin assignment (PLAZA 5.0)
Identifier: 50
Child terms with annotated genes: Enzyme classification > EC_1 oxidoreductases (1232); Enzyme classification > EC_2 transferases (1887); Enzyme classification > EC_3 hydrolases (519); Enzyme classification > EC_4 lyases (119); Enzyme classification > EC_5 isomerases (37); Enzyme classification > EC_6 ligases (28)

Enzyme classification > EC_2 transferases, continued:
Dexi7B01G0000670, Dexi7B01G0000780, Dexi7B01G0000790, Dexi7B01G0000800, Dexi7B01G0000930, Dexi7B01G0001530, Dexi7B01G0001810, Dexi7B01G0001850, Dexi7B01G0001860, Dexi7B01G0001870, Dexi7B01G0002010, Dexi7B01G0002060, Dexi7B01G0002110, Dexi7B01G0002240, Dexi7B01G0002270, Dexi7B01G0002280, Dexi7B01G0002410, Dexi7B01G0002460, Dexi7B01G0002470, Dexi7B01G0002980, Dexi7B01G0003530, Dexi7B01G0003540, Dexi7B01G0003560, Dexi7B01G0003660, Dexi7B01G0003870,
Dexi7B01G0005350, Dexi7B01G0005400, Dexi7B01G0005420, Dexi7B01G0005720, Dexi7B01G0005750, Dexi7B01G0005900, Dexi7B01G0007210, Dexi7B01G0007930, Dexi7B01G0009110, Dexi7B01G0009120, Dexi7B01G0011590, Dexi7B01G0012590, Dexi7B01G0012600, Dexi7B01G0013270, Dexi7B01G0013530, Dexi7B01G0013540, Dexi7B01G0013820, Dexi7B01G0013870, Dexi7B01G0013880, Dexi7B01G0013890, Dexi7B01G0013940, Dexi7B01G0013980, Dexi7B01G0013990, Dexi7B01G0014000, Dexi7B01G0014720,
Dexi7B01G0015270, Dexi7B01G0016140, Dexi7B01G0016540, Dexi7B01G0018680, Dexi7B01G0018690, Dexi7B01G0018710, Dexi7B01G0019030, Dexi7B01G0019610, Dexi7B01G0019890, Dexi7B01G0020320, Dexi7B01G0020330, Dexi7B01G0020580, Dexi7B01G0020600, Dexi7B01G0020670, Dexi7B01G0020730, Dexi7B01G0021040, Dexi7B01G0022320, Dexi7B01G0022410, Dexi7B01G0022860, Dexi7B01G0023830, Dexi7B01G0024430, Dexi8A01G0000170, Dexi8A01G0001090, Dexi8A01G0001240, Dexi8A01G0001850,
Dexi8A01G0002180, Dexi8A01G0002850, Dexi8A01G0002860, Dexi8A01G0003290, Dexi8A01G0003490, Dexi8A01G0003550, Dexi8A01G0003580, Dexi8A01G0003860, Dexi8A01G0003890, Dexi8A01G0003950, Dexi8A01G0004590, Dexi8A01G0004830, Dexi8A01G0005300, Dexi8A01G0005320, Dexi8A01G0005370, Dexi8A01G0005980, Dexi8A01G0006680, Dexi8A01G0006990, Dexi8A01G0007530, Dexi8A01G0008030, Dexi8A01G0008040, Dexi8A01G0008130, Dexi8A01G0008150, Dexi8A01G0008440, Dexi8A01G0008720,
Dexi8A01G0008990, Dexi8A01G0009090, Dexi8A01G0009370, Dexi8A01G0009380, Dexi8A01G0009400, Dexi8A01G0009500, Dexi8A01G0009510, Dexi8A01G0009580, Dexi8A01G0009610, Dexi8A01G0009930, Dexi8A01G0009960, Dexi8A01G0010170, Dexi8A01G0010560, Dexi8A01G0011130, Dexi8A01G0011250, Dexi8A01G0011260, Dexi8A01G0011270, Dexi8A01G0011280, Dexi8A01G0011480, Dexi8A01G0011490, Dexi8A01G0011850, Dexi8A01G0012280, Dexi8A01G0012840, Dexi8A01G0013210, Dexi8A01G0013230,
Dexi8A01G0013950, Dexi8A01G0014290, Dexi8A01G0014300, Dexi8A01G0014360, Dexi8A01G0014430, Dexi8A01G0014550, Dexi8A01G0014840, Dexi8A01G0014860, Dexi8A01G0015160, Dexi8A01G0015170, Dexi8A01G0015520, Dexi8A01G0015540, Dexi8A01G0016150, Dexi8A01G0016170, Dexi8A01G0016180, Dexi8A01G0016320, Dexi8A01G0016490, Dexi8A01G0017200, Dexi8A01G0017230, Dexi8A01G0017270, Dexi8A01G0017280, Dexi8A01G0017330, Dexi8A01G0017360, Dexi8A01G0017390, Dexi8A01G0017550,
Dexi8A01G0017860, Dexi8A01G0017910, Dexi8B01G0000010, Dexi8B01G0000090, Dexi8B01G0000180, Dexi8B01G0001070, Dexi8B01G0001180, Dexi8B01G0001610, Dexi8B01G0001620, Dexi8B01G0002010, Dexi8B01G0002510, Dexi8B01G0002520, Dexi8B01G0002530, Dexi8B01G0002630, Dexi8B01G0002920, Dexi8B01G0003120, Dexi8B01G0003140, Dexi8B01G0003330, Dexi8B01G0003370, Dexi8B01G0003430, Dexi8B01G0003820, Dexi8B01G0004450, Dexi8B01G0004460, Dexi8B01G0005150, Dexi8B01G0005200,
Dexi8B01G0005670, Dexi8B01G0005940, Dexi8B01G0005960, Dexi8B01G0006190, Dexi8B01G0006560, Dexi8B01G0006940, Dexi8B01G0006950, Dexi8B01G0007040, Dexi8B01G0007390, Dexi8B01G0007440, Dexi8B01G0007620, Dexi8B01G0007890, Dexi8B01G0007980, Dexi8B01G0008100, Dexi8B01G0008280, Dexi8B01G0008290, Dexi8B01G0008300, Dexi8B01G0008310, Dexi8B01G0008580, Dexi8B01G0008870, Dexi8B01G0008920, Dexi8B01G0009420, Dexi8B01G0009840, Dexi8B01G0010060, Dexi8B01G0010190,
Dexi8B01G0010210, Dexi8B01G0010230, Dexi8B01G0010250, Dexi8B01G0010290, Dexi8B01G0010440, Dexi8B01G0011140, Dexi8B01G0011550, Dexi8B01G0011570, Dexi8B01G0011940, Dexi8B01G0011960, Dexi8B01G0012060, Dexi8B01G0012860, Dexi8B01G0013020, Dexi8B01G0013030, Dexi8B01G0013060, Dexi8B01G0013150, Dexi8B01G0013270, Dexi8B01G0013330, Dexi8B01G0013340, Dexi8B01G0013460, Dexi8B01G0013780, Dexi8B01G0013790, Dexi8B01G0013810, Dexi8B01G0013830, Dexi8B01G0013840,
Dexi8B01G0013990, Dexi8B01G0014480, Dexi8B01G0014590, Dexi8B01G0015110, Dexi8B01G0015460, Dexi8B01G0015470, Dexi8B01G0015790, Dexi8B01G0016210, Dexi9A01G0000170, Dexi9A01G0001290, Dexi9A01G0001540, Dexi9A01G0002840, Dexi9A01G0002850, Dexi9A01G0003170, Dexi9A01G0003750, Dexi9A01G0004580, Dexi9A01G0004590, Dexi9A01G0006750, Dexi9A01G0006990, Dexi9A01G0007020, Dexi9A01G0007560, Dexi9A01G0007770, Dexi9A01G0008160, Dexi9A01G0008190, Dexi9A01G0008200,
Dexi9A01G0008210, Dexi9A01G0008230, Dexi9A01G0008240, Dexi9A01G0008250, Dexi9A01G0008260, Dexi9A01G0008270, Dexi9A01G0008280, Dexi9A01G0008290, Dexi9A01G0009110, Dexi9A01G0009190, Dexi9A01G0009430, Dexi9A01G0010170, Dexi9A01G0010250, Dexi9A01G0010650, Dexi9A01G0010690, Dexi9A01G0010970, Dexi9A01G0010980, Dexi9A01G0011120, Dexi9A01G0011400, Dexi9A01G0011440, Dexi9A01G0011950, Dexi9A01G0012060, Dexi9A01G0012070, Dexi9A01G0012100, Dexi9A01G0012940,
Dexi9A01G0013280, Dexi9A01G0013620, Dexi9A01G0013720, Dexi9A01G0013740, Dexi9A01G0013750, Dexi9A01G0013900, Dexi9A01G0013940, Dexi9A01G0014000, Dexi9A01G0014600, Dexi9A01G0014760, Dexi9A01G0015040, Dexi9A01G0015110, Dexi9A01G0015260, Dexi9A01G0015890, Dexi9A01G0016650, Dexi9A01G0017290, Dexi9A01G0017900, Dexi9A01G0018110, Dexi9A01G0018580, Dexi9A01G0019010, Dexi9A01G0019610, Dexi9A01G0020160, Dexi9A01G0022100, Dexi9A01G0022220, Dexi9A01G0022250,
Dexi9A01G0022280, Dexi9A01G0022680, Dexi9A01G0022740, Dexi9A01G0023290, Dexi9A01G0023540, Dexi9A01G0024680, Dexi9A01G0025000, Dexi9A01G0025050, Dexi9A01G0025060, Dexi9A01G0025070, Dexi9A01G0026350, Dexi9A01G0026360, Dexi9A01G0026700, Dexi9A01G0026770, Dexi9A01G0026800, Dexi9A01G0026820, Dexi9A01G0027050, Dexi9A01G0027070, Dexi9A01G0027090, Dexi9A01G0027160, Dexi9A01G0027270, Dexi9A01G0027280, Dexi9A01G0027330, Dexi9A01G0027870, Dexi9A01G0028360,
Dexi9A01G0029050, Dexi9A01G0029620, Dexi9A01G0030260, Dexi9A01G0030500, Dexi9A01G0031970, Dexi9A01G0033210, Dexi9A01G0033230, Dexi9A01G0033240, Dexi9A01G0033250, Dexi9A01G0033930, Dexi9A01G0034220, Dexi9A01G0035490, Dexi9A01G0035800, Dexi9A01G0036620, Dexi9A01G0036790, Dexi9A01G0037350, Dexi9A01G0037800, Dexi9A01G0038500, Dexi9A01G0039140, Dexi9A01G0039890, Dexi9A01G0040160, Dexi9A01G0040170, Dexi9A01G0041580, Dexi9A01G0041590, Dexi9A01G0041710,
Dexi9A01G0041960, Dexi9A01G0042310, Dexi9A01G0042320, Dexi9A01G0042330, Dexi9A01G0042480, Dexi9A01G0043060, Dexi9A01G0043070, Dexi9A01G0045780, Dexi9A01G0045830, Dexi9A01G0046400, Dexi9A01G0046470, Dexi9A01G0046540, Dexi9A01G0047050, Dexi9A01G0047250, Dexi9A01G0048780, Dexi9A01G0048980, Dexi9A01G0049340, Dexi9B01G0000220, Dexi9B01G0001450, Dexi9B01G0001460, Dexi9B01G0002590, Dexi9B01G0002600, Dexi9B01G0003500, Dexi9B01G0004350, Dexi9B01G0004380,
Dexi9B01G0006310, Dexi9B01G0006360, Dexi9B01G0007170, Dexi9B01G0007230, Dexi9B01G0007420, Dexi9B01G0007710, Dexi9B01G0007720, Dexi9B01G0007740, Dexi9B01G0007750, Dexi9B01G0007760, Dexi9B01G0007780, Dexi9B01G0007790, Dexi9B01G0007800, Dexi9B01G0007810, Dexi9B01G0007820, Dexi9B01G0007830, Dexi9B01G0007850, Dexi9B01G0008000, Dexi9B01G0008710, Dexi9B01G0008820, Dexi9B01G0009040, Dexi9B01G0009050, Dexi9B01G0009090, Dexi9B01G0009760, Dexi9B01G0009830,
Dexi9B01G0010190, Dexi9B01G0010230, Dexi9B01G0010490, Dexi9B01G0010500, Dexi9B01G0010940, Dexi9B01G0010980, Dexi9B01G0011590, Dexi9B01G0012270, Dexi9B01G0012280, Dexi9B01G0012390, Dexi9B01G0012510, Dexi9B01G0012520, Dexi9B01G0013400, Dexi9B01G0013510, Dexi9B01G0013520, Dexi9B01G0013610, Dexi9B01G0013860, Dexi9B01G0014010, Dexi9B01G0014630, Dexi9B01G0014690, Dexi9B01G0014730, Dexi9B01G0014890, Dexi9B01G0014920, Dexi9B01G0015510, Dexi9B01G0015520,
Dexi9B01G0016270, Dexi9B01G0016290, Dexi9B01G0016390, Dexi9B01G0016740, Dexi9B01G0016990, Dexi9B01G0017570, Dexi9B01G0017750, Dexi9B01G0018040, Dexi9B01G0019190, Dexi9B01G0019420, Dexi9B01G0019810, Dexi9B01G0020530, Dexi9B01G0020540, Dexi9B01G0021510, Dexi9B01G0021610, Dexi9B01G0021640, Dexi9B01G0021700, Dexi9B01G0022160, Dexi9B01G0022190, Dexi9B01G0022880, Dexi9B01G0023230, Dexi9B01G0023450, Dexi9B01G0024480, Dexi9B01G0024490, Dexi9B01G0025240,
Dexi9B01G0025250, Dexi9B01G0025580, Dexi9B01G0025700, Dexi9B01G0025740, Dexi9B01G0025760, Dexi9B01G0025770, Dexi9B01G0025810, Dexi9B01G0026130, Dexi9B01G0026240, Dexi9B01G0026760, Dexi9B01G0027900, Dexi9B01G0029150, Dexi9B01G0029400, Dexi9B01G0030860, Dexi9B01G0030920, Dexi9B01G0031000, Dexi9B01G0031070, Dexi9B01G0031680, Dexi9B01G0032010, Dexi9B01G0032030, Dexi9B01G0032050, Dexi9B01G0032060, Dexi9B01G0033000, Dexi9B01G0034960, Dexi9B01G0035480,
Dexi9B01G0036130, Dexi9B01G0037450, Dexi9B01G0038090, Dexi9B01G0039220, Dexi9B01G0039270, Dexi9B01G0039370, Dexi9B01G0039690, Dexi9B01G0040860, Dexi9B01G0041110, Dexi9B01G0041170, Dexi9B01G0041460, Dexi9B01G0041600, Dexi9B01G0041710, Dexi9B01G0042250, Dexi9B01G0042260, Dexi9B01G0044350, Dexi9B01G0045060, Dexi9B01G0045810, Dexi9B01G0045880, Dexi9B01G0046660, Dexi9B01G0047730, Dexi9B01G0048200, Dexi9B01G0048440, DexiUA01G0000810, DexiUA01G0000940,
DexiUA01G0000950, DexiUA01G0001250, DexiUA01G0001290, DexiUA01G0001800, DexiUA01G0001810, DexiUA01G0002680, DexiUA01G0002890, DexiUA01G0002910, DexiUA01G0003350, DexiUA01G0003550, DexiUA01G0003760, DexiUA01G0005040, DexiUA01G0005470, DexiUA01G0005560, DexiUA01G0006220, DexiUA01G0006570, DexiUA01G0006700, DexiUA01G0006720, DexiUA01G0007970, DexiUA01G0008050, DexiUA01G0008390, DexiUA01G0011770, DexiUA01G0012010, DexiUA01G0012310, DexiUA01G0012520,
DexiUA01G0012660, DexiUA01G0012840, DexiUA01G0012950, DexiUA01G0013670, DexiUA01G0013780, DexiUA01G0014920, DexiUA01G0015270, DexiUA01G0015710, DexiUA01G0015850, DexiUA01G0016000, DexiUA01G0016610, DexiUA01G0016700, DexiUA01G0017320, DexiUA01G0017930, DexiUA01G0019280, DexiUA01G0019350, DexiUA01G0019930, DexiUA01G0020240, DexiUA01G0020790, DexiUA01G0021490, DexiUA01G0021780, DexiUA01G0021790, DexiUA01G0021800, DexiUA01G0023110, DexiUA01G0023360,
DexiUA01G0023560, DexiUA01G0023990, DexiUA01G0024410, DexiUA01G0024950, DexiUA01G0025020, DexiUA01G0025030, DexiUA01G0026030, DexiUA01G0026080, DexiUA01G0026090, DexiUA01G0026790, DexiUA01G0027570, DexiUA01G0027810

Enzyme classification > EC_3 hydrolases (519):
Dexi1A01G0001450 Dexi1A01G0001560 Dexi1A01G0001600 Dexi1A01G0002790 Dexi1A01G0002840 Dexi1A01G0002850 Dexi1A01G0002860 Dexi1A01G0002870 Dexi1A01G0003630 Dexi1A01G0007970 Dexi1A01G0008240 Dexi1A01G0009280 Dexi1A01G0011170 Dexi1A01G0013990 Dexi1A01G0014090 Dexi1A01G0016120 Dexi1A01G0027350 Dexi1A01G0027960 Dexi1A01G0029300 Dexi1B01G0001410 Dexi1B01G0001450 Dexi1B01G0001530 Dexi1B01G0002810 Dexi1B01G0002930 Dexi1B01G0002940
Dexi1B01G0002950 Dexi1B01G0002960 Dexi1B01G0002980 Dexi1B01G0003650 Dexi1B01G0003900 Dexi1B01G0007670 Dexi1B01G0007920 Dexi1B01G0008910 Dexi1B01G0010560 Dexi1B01G0013250 Dexi1B01G0014810 Dexi1B01G0014990 Dexi1B01G0026160 Dexi1B01G0027560 Dexi1B01G0028110 Dexi2A01G0003970 Dexi2A01G0004440 Dexi2A01G0006900 Dexi2A01G0007080 Dexi2A01G0007530 Dexi2A01G0007540 Dexi2A01G0008180 Dexi2A01G0008680 Dexi2A01G0009290 Dexi2A01G0010690
Dexi2A01G0010700 Dexi2A01G0010710 Dexi2A01G0011130 Dexi2A01G0011190 Dexi2A01G0011840 Dexi2A01G0012410 Dexi2A01G0013570 Dexi2A01G0013680 Dexi2A01G0013690 Dexi2A01G0013710 Dexi2A01G0014000 Dexi2A01G0016840 Dexi2A01G0018670 Dexi2A01G0021530 Dexi2A01G0021540 Dexi2A01G0021550 Dexi2A01G0022090 Dexi2A01G0022950 Dexi2A01G0022960 Dexi2A01G0022970 Dexi2A01G0022980 Dexi2A01G0022990 Dexi2A01G0023640 Dexi2A01G0024480 Dexi2A01G0024720
Dexi2A01G0029130 Dexi2A01G0032040 Dexi2A01G0035430 Dexi2A01G0036200 Dexi2A01G0036210 Dexi2A01G0036900 Dexi2A01G0037090 Dexi2B01G0003770 Dexi2B01G0004090 Dexi2B01G0006390 Dexi2B01G0007480 Dexi2B01G0010840 Dexi2B01G0011150 Dexi2B01G0012720 Dexi2B01G0012790 Dexi2B01G0015810 Dexi2B01G0016720 Dexi2B01G0017450 Dexi2B01G0020100 Dexi2B01G0020110 Dexi2B01G0020120 Dexi2B01G0020130 Dexi2B01G0020550 Dexi2B01G0020820 Dexi2B01G0021580
Dexi2B01G0021610 Dexi2B01G0022320 Dexi2B01G0023450 Dexi2B01G0027970 Dexi2B01G0028100 Dexi2B01G0030870 Dexi2B01G0034170 Dexi2B01G0034850 Dexi2B01G0035690 Dexi2B01G0035910 Dexi3A01G0001150 Dexi3A01G0001330 Dexi3A01G0001340 Dexi3A01G0006270 Dexi3A01G0007780 Dexi3A01G0015080 Dexi3A01G0017580 Dexi3A01G0017960 Dexi3A01G0018660 Dexi3A01G0019490 Dexi3A01G0019970 Dexi3A01G0022260 Dexi3A01G0022460 Dexi3A01G0022630 Dexi3A01G0023110
Dexi3A01G0023130 Dexi3A01G0025120 Dexi3A01G0025140 Dexi3A01G0025760 Dexi3A01G0026100 Dexi3A01G0026130 Dexi3A01G0026160 Dexi3A01G0027080 Dexi3A01G0027750 Dexi3A01G0028860 Dexi3A01G0029100 Dexi3A01G0029550 Dexi3A01G0036060 Dexi3B01G0001260 Dexi3B01G0001450 Dexi3B01G0001460 Dexi3B01G0006200 Dexi3B01G0007760 Dexi3B01G0008160 Dexi3B01G0015310 Dexi3B01G0015900 Dexi3B01G0017660 Dexi3B01G0018000 Dexi3B01G0018370 Dexi3B01G0019110
Dexi3B01G0020020 Dexi3B01G0020580 Dexi3B01G0022980 Dexi3B01G0023170 Dexi3B01G0023330 Dexi3B01G0023830 Dexi3B01G0023840 Dexi3B01G0025740 Dexi3B01G0025770 Dexi3B01G0026770 Dexi3B01G0026830 Dexi3B01G0026860 Dexi3B01G0027870 Dexi3B01G0028690 Dexi3B01G0029970 Dexi3B01G0030170 Dexi3B01G0030730 Dexi4A01G0000420 Dexi4A01G0001820 Dexi4A01G0002090 Dexi4A01G0007710 Dexi4A01G0010800 Dexi4A01G0010810 Dexi4A01G0012780 Dexi4A01G0013460
Dexi4A01G0014160 Dexi4A01G0014450 Dexi4A01G0014830 Dexi4A01G0014840 Dexi4A01G0016000 Dexi4A01G0016220 Dexi4A01G0016950 Dexi4A01G0017380 Dexi4A01G0017390 Dexi4A01G0017900 Dexi4A01G0019950 Dexi4A01G0020140 Dexi4A01G0020650 Dexi4A01G0021150 Dexi4A01G0021160 Dexi4A01G0021170 Dexi4A01G0021250 Dexi4A01G0021750 Dexi4A01G0021760 Dexi4A01G0021770 Dexi4B01G0000480 Dexi4B01G0001930 Dexi4B01G0002230 Dexi4B01G0002520 Dexi4B01G0008030
Dexi4B01G0009120 Dexi4B01G0011090 Dexi4B01G0011100 Dexi4B01G0012840 Dexi4B01G0013550 Dexi4B01G0014450 Dexi4B01G0014840 Dexi4B01G0014860 Dexi4B01G0015800 Dexi4B01G0015990 Dexi4B01G0016730 Dexi4B01G0017050 Dexi4B01G0017530 Dexi4B01G0019480 Dexi4B01G0019640 Dexi4B01G0020040 Dexi4B01G0020580 Dexi4B01G0020590 Dexi4B01G0020600 Dexi4B01G0020630 Dexi4B01G0021000 Dexi4B01G0021010 Dexi4B01G0021020 Dexi5A01G0008160 Dexi5A01G0008170
Dexi5A01G0008180 Dexi5A01G0010470 Dexi5A01G0013950 Dexi5A01G0014980 Dexi5A01G0016390 Dexi5A01G0016750 Dexi5A01G0016770 Dexi5A01G0018050 Dexi5A01G0020540 Dexi5A01G0021170 Dexi5A01G0021190 Dexi5A01G0021340 Dexi5A01G0026390 Dexi5A01G0027430 Dexi5A01G0028460 Dexi5A01G0029820 Dexi5A01G0030240 Dexi5A01G0030370 Dexi5A01G0034020 Dexi5A01G0034040 Dexi5A01G0035010 Dexi5A01G0035410 Dexi5A01G0036050 Dexi5A01G0038320 Dexi5A01G0038370
Dexi5A01G0038390 Dexi5A01G0038400 Dexi5A01G0038410 Dexi5A01G0038980 Dexi5A01G0039980 Dexi5B01G0005100 Dexi5B01G0008670 Dexi5B01G0008680 Dexi5B01G0008690 Dexi5B01G0010760 Dexi5B01G0014100 Dexi5B01G0015140 Dexi5B01G0016700 Dexi5B01G0017080 Dexi5B01G0017090 Dexi5B01G0017980 Dexi5B01G0018450 Dexi5B01G0020650 Dexi5B01G0021250 Dexi5B01G0021420 Dexi5B01G0026640 Dexi5B01G0027620 Dexi5B01G0028690 Dexi5B01G0030110 Dexi5B01G0030620
Dexi5B01G0030680 Dexi5B01G0030730 Dexi5B01G0034150 Dexi5B01G0034160 Dexi5B01G0035030 Dexi5B01G0035410 Dexi5B01G0038210 Dexi5B01G0038260 Dexi5B01G0038280 Dexi5B01G0039650 Dexi6A01G0000680 Dexi6A01G0007880 Dexi6A01G0010990 Dexi6A01G0011480 Dexi6A01G0018100 Dexi6A01G0018190 Dexi6A01G0019100 Dexi6A01G0020380 Dexi6B01G0000420 Dexi6B01G0006590 Dexi6B01G0009110 Dexi6B01G0009530 Dexi6B01G0015120 Dexi6B01G0016730 Dexi6B01G0016830
Dexi6B01G0018010 Dexi6B01G0019440 Dexi7A01G0003130 Dexi7A01G0003820 Dexi7A01G0005870 Dexi7A01G0009710 Dexi7A01G0009720 Dexi7A01G0009740 Dexi7A01G0012460 Dexi7A01G0012470 Dexi7A01G0012490 Dexi7A01G0012500 Dexi7A01G0012590 Dexi7A01G0013520 Dexi7A01G0014540 Dexi7A01G0015060 Dexi7A01G0015380 Dexi7A01G0015440 Dexi7A01G0015540 Dexi7A01G0015550 Dexi7A01G0015560 Dexi7A01G0020210 Dexi7A01G0021260 Dexi7A01G0021280 Dexi7A01G0021290
Dexi7A01G0021300 Dexi7A01G0021310 Dexi7A01G0021320 Dexi7A01G0021980 Dexi7A01G0023390 Dexi7A01G0023460 Dexi7B01G0002260 Dexi7B01G0003940 Dexi7B01G0004700 Dexi7B01G0006780 Dexi7B01G0010570 Dexi7B01G0010580 Dexi7B01G0010600 Dexi7B01G0013150 Dexi7B01G0013170 Dexi7B01G0013180 Dexi7B01G0013190 Dexi7B01G0013200 Dexi7B01G0013350 Dexi7B01G0014330 Dexi7B01G0015420 Dexi7B01G0015820 Dexi7B01G0016120 Dexi7B01G0016180 Dexi7B01G0016270
Dexi7B01G0016280 Dexi7B01G0020940 Dexi7B01G0021970 Dexi7B01G0021980 Dexi7B01G0021990 Dexi7B01G0022000 Dexi7B01G0022010 Dexi7B01G0022120 Dexi7B01G0022130 Dexi7B01G0022140 Dexi7B01G0022150 Dexi7B01G0022730 Dexi7B01G0022740 Dexi7B01G0022750 Dexi7B01G0024030 Dexi7B01G0024080 Dexi8A01G0001120 Dexi8A01G0004370 Dexi8A01G0004380 Dexi8A01G0007380 Dexi8A01G0007390 Dexi8A01G0008510 Dexi8A01G0008760 Dexi8A01G0009520 Dexi8A01G0009800
Dexi8A01G0010130 Dexi8A01G0011080 Dexi8A01G0011530 Dexi8A01G0014030 Dexi8A01G0016960 Dexi8A01G0018300 Dexi8B01G0001100 Dexi8B01G0003760 Dexi8B01G0003770 Dexi8B01G0003810 Dexi8B01G0004190 Dexi8B01G0006370 Dexi8B01G0006390 Dexi8B01G0007400 Dexi8B01G0008470 Dexi8B01G0009070 Dexi8B01G0009990 Dexi8B01G0015250 Dexi8B01G0016490 Dexi8B01G0016770 Dexi9A01G0001620 Dexi9A01G0002470 Dexi9A01G0004540 Dexi9A01G0005750 Dexi9A01G0008720
Dexi9A01G0008760 Dexi9A01G0008770 Dexi9A01G0008790 Dexi9A01G0008810 Dexi9A01G0010750 Dexi9A01G0011970 Dexi9A01G0011980 Dexi9A01G0012000 Dexi9A01G0013980 Dexi9A01G0014640 Dexi9A01G0017090 Dexi9A01G0019550 Dexi9A01G0021650 Dexi9A01G0023430 Dexi9A01G0023450 Dexi9A01G0023710 Dexi9A01G0024080 Dexi9A01G0025460 Dexi9A01G0026610 Dexi9A01G0026620 Dexi9A01G0027030 Dexi9A01G0027040 Dexi9A01G0028870 Dexi9A01G0030910 Dexi9A01G0032070
Dexi9A01G0033220 Dexi9A01G0034200 Dexi9A01G0034380 Dexi9A01G0035770 Dexi9A01G0036920 Dexi9A01G0037250 Dexi9A01G0038410 Dexi9A01G0042080 Dexi9A01G0042920 Dexi9A01G0043200 Dexi9A01G0043210 Dexi9A01G0046010 Dexi9A01G0046020 Dexi9A01G0046150 Dexi9A01G0048620 Dexi9A01G0048920 Dexi9A01G0049810 Dexi9B01G0001210 Dexi9B01G0001540 Dexi9B01G0002220 Dexi9B01G0003960 Dexi9B01G0004320 Dexi9B01G0005480 Dexi9B01G0008340 Dexi9B01G0008390
Dexi9B01G0008400 Dexi9B01G0008410 Dexi9B01G0008420 Dexi9B01G0009700 Dexi9B01G0010300 Dexi9B01G0010930 Dexi9B01G0013980 Dexi9B01G0014660 Dexi9B01G0016340 Dexi9B01G0016360 Dexi9B01G0016780 Dexi9B01G0019150 Dexi9B01G0021110 Dexi9B01G0022970 Dexi9B01G0022990 Dexi9B01G0025500 Dexi9B01G0025970 Dexi9B01G0026050 Dexi9B01G0026070 Dexi9B01G0026080 Dexi9B01G0026090 Dexi9B01G0027740 Dexi9B01G0028280 Dexi9B01G0029840 Dexi9B01G0030760
Dexi9B01G0031990 Dexi9B01G0033110 Dexi9B01G0034430 Dexi9B01G0035560 Dexi9B01G0035730 Dexi9B01G0036040 Dexi9B01G0037350 Dexi9B01G0041210 Dexi9B01G0041220 Dexi9B01G0042030 Dexi9B01G0042430 Dexi9B01G0042460 Dexi9B01G0045310 Dexi9B01G0045460 Dexi9B01G0048050 Dexi9B01G0048390 Dexi9B01G0049420 DexiUA01G0001580 DexiUA01G0002590 DexiUA01G0003840 DexiUA01G0003920 DexiUA01G0004600 DexiUA01G0007220 DexiUA01G0008540 DexiUA01G0009110
DexiUA01G0010160 DexiUA01G0010170 DexiUA01G0011980 DexiUA01G0015280 DexiUA01G0015760 DexiUA01G0015780 DexiUA01G0015970 DexiUA01G0016710 DexiUA01G0017030 DexiUA01G0019950 DexiUA01G0020910 DexiUA01G0022390 DexiUA01G0022680 DexiUA01G0024200 DexiUA01G0025910 DexiUA01G0026140 DexiUA01G0026350 DexiUA01G0027700 DexiUA01G0028100

Enzyme classification > EC_4 lyases (119):
Dexi1A01G0009450, Dexi1A01G0017880, Dexi1A01G0023300, Dexi1A01G0027160, Dexi1A01G0027190, Dexi1B01G0009080, Dexi1B01G0016730, Dexi1B01G0022300, Dexi2A01G0016350, Dexi2A01G0016360, Dexi2A01G0028010, Dexi2A01G0028030, Dexi2A01G0033070, Dexi2A01G0037420, Dexi2B01G0015370, Dexi2B01G0015380, Dexi2B01G0031890, Dexi3A01G0002390, Dexi3A01G0002400, Dexi3A01G0004200, Dexi3A01G0004710, Dexi3A01G0021290, Dexi3A01G0025220, Dexi3A01G0028260, Dexi3B01G0002470,
Dexi3B01G0004240, Dexi3B01G0004740, Dexi3B01G0008520, Dexi3B01G0021860, Dexi3B01G0029130, Dexi4A01G0001850, Dexi4A01G0002380, Dexi4A01G0005540, Dexi4A01G0016740, Dexi4A01G0018720, Dexi4A01G0018730, Dexi4A01G0020100, Dexi4A01G0022830, Dexi4B01G0001960, Dexi4B01G0002930, Dexi4B01G0005270, Dexi4B01G0006670, Dexi4B01G0016550, Dexi4B01G0022300, Dexi5A01G0002880, Dexi5A01G0012310, Dexi5A01G0022440, Dexi5A01G0031850, Dexi5B01G0005930, Dexi5B01G0012630,
Dexi5B01G0018500, Dexi5B01G0022670, Dexi6A01G0003130, Dexi6A01G0003150, Dexi6A01G0003160, Dexi6A01G0003170, Dexi6A01G0003380, Dexi6A01G0005280, Dexi6A01G0006650, Dexi6B01G0003030, Dexi6B01G0003190, Dexi6B01G0004910, Dexi6B01G0006120, Dexi6B01G0006740, Dexi6B01G0006770, Dexi6B01G0006780, Dexi7A01G0000340, Dexi7A01G0000360, Dexi7A01G0000370, Dexi7A01G0001590, Dexi7A01G0010710, Dexi7A01G0016420, Dexi7A01G0018450, Dexi7B01G0019210, Dexi8A01G0002500,
Dexi8A01G0002510, Dexi8A01G0009070, Dexi8A01G0009200, Dexi8A01G0009210, Dexi8A01G0009230, Dexi8A01G0009280, Dexi8A01G0014010, Dexi8B01G0002300, Dexi8B01G0007960, Dexi8B01G0008130, Dexi8B01G0008180, Dexi8B01G0012990, Dexi9A01G0001980, Dexi9A01G0002100, Dexi9A01G0008650, Dexi9A01G0020910, Dexi9A01G0024680, Dexi9A01G0030010, Dexi9A01G0030020, Dexi9A01G0035010, Dexi9A01G0035020, Dexi9A01G0035860, Dexi9A01G0036110, Dexi9A01G0038590, Dexi9A01G0040300,
Dexi9A01G0040510, Dexi9B01G0008260, Dexi9B01G0020460, Dexi9B01G0023450, Dexi9B01G0028910, Dexi9B01G0028920, Dexi9B01G0034550, Dexi9B01G0034810, Dexi9B01G0037530, Dexi9B01G0039400, Dexi9B01G0039590, Dexi9B01G0043970, DexiUA01G0005610, DexiUA01G0005730, DexiUA01G0005830, DexiUA01G0011430, DexiUA01G0019700, DexiUA01G0019710, DexiUA01G0024780

Enzyme classification > EC_5 isomerases (37):
- Dexi1A01G0000010
- Dexi1A01G0006570
- Dexi1A01G0027010
- Dexi1A01G0027070
- Dexi1B01G0000120
- Dexi1B01G0008170
- Dexi1B01G0025870
- Dexi1B01G0028390
- Dexi3B01G0030030
- Dexi4A01G0004760
- Dexi4A01G0016630
- Dexi4A01G0023010
- Dexi4A01G0023020
- Dexi4B01G0016400
- Dexi5A01G0009600
- Dexi5A01G0013400
- Dexi5A01G0030620
- Dexi5A01G0035040
- Dexi5B01G0009930
- Dexi5B01G0030940
- Dexi7A01G0004390
- Dexi7A01G0004400
- Dexi7A01G0006900
- Dexi7A01G0011860
- Dexi7B01G0005330
- Dexi7B01G0005340
- Dexi7B01G0012540
- Dexi8A01G0014390
- Dexi8B01G0013080
- Dexi9A01G0025490
- Dexi9B01G0035640
- DexiUA01G0000910
- DexiUA01G0008080
- DexiUA01G0008660
- DexiUA01G0019380
- DexiUA01G0024170
- DexiUA01G0025920

Enzyme classification > EC_6 ligases (28):
Dexi1A01G0025600, Dexi2A01G0031620, Dexi2A01G0032600, Dexi2B01G0021290, Dexi2B01G0031380, Dexi3A01G0004070, Dexi3A01G0006330, Dexi3A01G0010210, Dexi3A01G0034790, Dexi3B01G0010390, Dexi3B01G0036560, Dexi4A01G0004150, Dexi4B01G0006750, Dexi4B01G0020650, Dexi5A01G0022120, Dexi5A01G0023500, Dexi5A01G0023690, Dexi5B01G0022270, Dexi5B01G0023720, Dexi6A01G0001790, Dexi8A01G0002800, Dexi8A01G0012670, Dexi8B01G0002470, Dexi8B01G0011360, Dexi9A01G0019850,
Dexi9B01G0019710, DexiUA01G0013660, DexiUA01G0022650
